Organism: Dianthus caryophyllus
Source: CarnationCyc enzyme list, placed on PMN pathways by enzyme name (computationally predicted pathway/genome database)

Steps:
1. L-glutamine + H2O => L-glutamate + ammonia + H+ (EC 3.5.1.38, 3.5.1.2)
   enzyme: glutaminase, encoded by DCA17429, DCA25244, DCA37196, DCA50638, DCA44253, DCA613, DCA26719, DCA26721, DCA44958, DCA20597, DCA10105, DCA21781, DCA45840, DCA8251, DCA31715, DCA8570, DCA52998, DCA2825, DCA56901, DCA11740, DCA9731, DCA22657, DCA22658, DCA41417, DCA41418, DCA57329, DCA22770, DCA47564, DCA57796, DCA47882, DCA13054, DCA14356, DCA33570, DCA15112, DCA15115, DCA42594, DCA42595, DCA58719, DCA48868, DCA24096, DCA42975, DCA49498, DCA35022
2. L-glutamate + ATP => γ-L-glutamyl 5-phosphate + ADP (EC 2.7.2.11)
   enzyme: glutamate 5-kinase, encoded by DCA8199, DCA29089, DCA12824, DCA12825, DCA24316, DCA4919, DCA34743
3. γ-L-glutamyl 5-phosphate + NADPH + H+ => L-glutamate 5-semialdehyde + phosphate + NADP+ (EC 1.2.1.41)
   enzyme: glutamate-5-semialdehyde dehydrogenase, encoded by DCA8199, DCA29089, DCA12824, DCA12825, DCA24316, DCA4919, DCA34743
4. an electron-transfer quinone + L-proline [in] => an electron-transfer quinol + H+ [in] + (S)-1-pyrroline-5-carboxylate [in] (EC 1.5.5.2; location: inner membrane (sensu Gram-negative Bacteria))
   enzyme: proline dehydrogenase, encoded by DCA17210, DCA26174, DCA14089, DCA15161
5. H+ + H2O + (S)-1-pyrroline-5-carboxylate <=> L-glutamate 5-semialdehyde (spontaneous)
6. L-glutamate + L-glutamate 5-semialdehyde => L-ornithine + 2-oxoglutarate (EC 2.6.1.13)
   enzyme: ornithine aminotransferase, encoded by DCA30103, DCA40523
   follows step 3
7. H2O + L-arginine => urea + L-ornithine (EC 3.5.3.1)
   enzyme: arginase, encoded by DCA19118, DCA19119, DCA10949
8. L-ornithine + carbamoyl phosphate <=> H+ + L-citrulline + phosphate (EC 2.1.3.3)
   enzyme: ornithine carbamoyltransferase, encoded by DCA40926
   follows step 6

Genes (60): DCA17429, DCA25244, DCA37196, DCA50638, DCA44253, DCA613, DCA26719, DCA26721, DCA44958, DCA20597, DCA10105, DCA21781, DCA45840, DCA8251, DCA31715, DCA8570, DCA52998, DCA2825, DCA56901, DCA11740, DCA9731, DCA22657, DCA22658, DCA41417, DCA41418, DCA57329, DCA22770, DCA47564, DCA57796, DCA47882, DCA13054, DCA14356, DCA33570, DCA15112, DCA15115, DCA42594, DCA42595, DCA58719, DCA48868, DCA24096, DCA42975, DCA49498, DCA35022, DCA8199, DCA29089, DCA12824, DCA12825, DCA24316, DCA4919, DCA34743, DCA17210, DCA26174, DCA14089, DCA15161, DCA30103, DCA40523, DCA19118, DCA19119, DCA10949, DCA40926

Pathway name: L-citrulline biosynthesis

Identifier: CITRULBIO-PWY
Pathway class: L-citrulline Biosynthesis
Linked pathways: L-proline -> L-proline biosynthesis I; L-glutamine -> L-glutamine biosynthesis I
Evidence in the reference record: computational

Summary (from the reference record of this pathway):
General Information: L-citrulline is a non-standard amino acid that is not normally incorporated into proteins during protein synthesis. The name citrulline was coined in 1930 from Citrullus lanatus var lanatus, the Latin name of the watermelon, from which it was first isolated. Citrulline might be an import metabolite involved in the shuttling of nitrogen between the mitochondrion and chloroplast. The existence of an ornithine-citrulline shuttle has been speculated. This shuttle would allow the safe transport of the toxic metabolite ammonia in the form of amino acids. The ornithine-citrulline shuttle also provides a means for the transport of carbon dioxide from mitochondria to plastids [PMID 16143558]. L-ornithine is an important precursor in the biosynthesis of polyamines. Note on the pathway's relevance in Arabidopsis: To the best of our knowledge, the pathway presented here has not been confirmed although all the steps of which it is composed have enzymes associated to them (experimentally demonstrated or not). For this reason, we have kept this pathway in the database until further evidence proves or disprove its existence. In plants, the conversion of L-glutamate to L-glutamate-5-semialdehyde is catalyzed by a bifunctional enzyme, δ1-pyrroline-5-carboxylate synthetase, that has both γ-glutamyl kinase and γ-glutamyl phosphate reductase activities [PMID 9223347].
